EMBL GEMs Thermus thermophilus HB8, a genome-scale metabolic model of Thermus thermophilus HB8: subsystems with one or two reactions
The model file names no subsystems; reactions are grouped by the subsystem or pathway that their identifiers have in BiGG, VMH, KEGG or MetaCyc, so a group may be only a fragment of its pathway.

Benzoate degradation
1. 3-oxoadipyl-CoA thiolase (3OXCOAT), EC 2.3.1.174
   CoA + 3-Oxoadipyl-CoA → Acetyl-CoA + Succinyl-CoA  (cytosol)
   Genes: YP_144253.1

Aminosugars metabolism
1. Phosphoacetylglucosamine mutase (ACGAMPM), EC 5.4.2.3
   N-Acetyl-D-glucosamine 6-phosphate ⇌ N-Acetyl-D-glucosamine 1-phosphate  (cytosol)

Propanoate metabolism
1. Acetyl-CoA synthase (propionate) (ACS2), EC 6.2.1.17
   ATP + CoA + Propionate (n-C3:0) → AMP + Propanoyl-CoA + Diphosphate  (cytosol)
   Genes: YP_144516.1
2. Propionyl-CoA carboxylase (PPCOAC), EC 6.4.1.3
   ATP + Bicarbonate + Propanoyl-CoA → ADP + H+ + (S)-Methylmalonyl-CoA + Phosphate  (cytosol)
   Genes: YP_144414.1

Pyruvate Met
1. Acylphosphatase (2) (ACYP_2), EC 3.6.1.7
   Acetyl phosphate + H2O → Acetate + H+ + Phosphate  (cytosol)
   Genes: YP_143833.1

Nucleotides
1. Adenylate kinase (d form) (ADKd)
   DAMP + DATP ⇌ 2 DADP  (cytosol)
   Genes: YP_144937.1
2. Sulfate adenylyltransferase (SADT), EC 2.7.7.4
   ATP + H+ + Sulfate → Adenosine 5'-phosphosulfate + Diphosphate  (cytosol)
   Genes: YP_143932.1

Thiamine metabolism
1. 4 amino 5 hydroxymethyl 2 methylpyrimidine synthetase (AHMMPS)
   5-amino-1-(5-phospho-D-ribosyl)imidazole + 2 H+ → 4-Amino-5-hydroxymethyl-2-methylpyrimidine + Glycolaldehyde + Phosphate  (cytosol)
   Genes: YP_143944.1

IMP Biosynthesis
1. Phosphoribosylaminoimidazole carboxylase (AIRCr), EC 4.1.1.21
   5-amino-1-(5-phospho-D-ribosyl)imidazole + CO2 ⇌ 5-amino-1-(5-phospho-D-ribosyl)imidazole-4-carboxylate + H+  (cytosol)
   Genes: YP_143779.1 and YP_143780.1

Redox Metabolism
1. Aldehyde dehydrogenase  formaldehyde  NAD (ALDD1), EC 1.2.1.46
   Formaldehyde + H2O + NAD+ → Formate + 2 H+ + NADH  (cytosol)
   Genes: YP_143666.1

Tryptophan metabolism
1. Aldehyde dehydrogenase (indole-3-acetaldehyde, NAD) (ALDD20x), EC 1.2.1.3
   H2O + NAD+ + Indole 3 acetaldehyde → 2 H+ + NADH + Indole 3 acetate  (cytosol)
2. Tryptophan transaminase (TRPTA), EC 2.6.1.27
   2-Oxoglutarate + L-Tryptophan ⇌ L-Glutamate + Indolepyruvate  (cytosol)
   Genes: YP_143312.1 or YP_143677.1 or YP_144603.1

Aromatic Compounds Degradation, Toluene Pathway
1. Catechol 2 3 dioxygenase (CAT23DOX), EC 1.13.11.2
   O2 + Catechol → 2-Hydroxymuconate semialdehyde  (cytosol)
   Genes: YP_145489.1
2. 2 hydroxymuconic semi aldehyde (HMSH), EC 3.7.1.9
   H2O + 2-Hydroxymuconate semialdehyde → Formate + 2 H+ + 2-Oxopent-4-enoate  (cytosol)
   Genes: YP_145476.1

Other Amino Acid Metabolism
1. D amino acid oxidase (DALAOX), EC 1.4.3.3
   D-Alanine + H2O + O2 → Hydrogen peroxide + Ammonium + Pyruvate  (cytosol)
   Genes: YP_143943.1

Secondary transporters
1. 2-dehydro-3-deoxy-D-gluconate transport via proton symport, reversible (DDGLCNt2r)
   2-Dehydro-3-deoxy-D-gluconate [extracellular space] + H+ [extracellular space] ⇌ 2-Dehydro-3-deoxy-D-gluconate [cytosol] + H+ [cytosol]
2. D sorbitol transport in via proton symport (SBTt2)
   H+ [extracellular space] + D-Sorbitol [extracellular space] → H+ [cytosol] + D-Sorbitol [cytosol]
   Genes: YP_145275.1

Lysine biosynthesis
1. Dihydrodipicolinate reductase (NADH) reversible (DHDPRx_r), EC 1.3.1.26
   2,3-Dihydrodipicolinate + H+ + NADH ⇌ NAD+ + 2,3,4,5-Tetrahydrodipicolinate  (cytosol)

UTP/CTP de novo Synthesis
1. DHORD3, EC 1.3.3.1
   (S)-Dihydroorotate + Menaquinone 6 ⇌ Orotate + Menaquinol 6  (cytosol)
   Genes: YP_144045.1

Riboflavin metabolism
1. GTP cyclohydrolase II (GTPCII)
   GTP + 3 H2O → Formate + 2 H+ + Diphosphate + 2 5 Diamino 6 hydroxy 4 5 phosphoribosylamino pyrimidine  (cytosol)
   Genes: YP_144328.1
2. Diaminohydroxyphosphoribosylaminopyrimidine deaminase (DHPPDA)
   H+ + H2O + 2 5 Diamino 6 hydroxy 4 5 phosphoribosylamino pyrimidine → 5-Amino-6-(5'-phosphoribosylamino)uracil + Ammonium  (cytosol)

Fatty acid synthesis
1. Fatty acid biosynthesis (n-C14:1) (FASC141ACP)
   Dodecanoyl-ACP (n-C12:0ACP) + 2 H+ + Malonyl-[acyl-carrier protein] + NADPH → Acyl carrier protein + CO2 + H2O + NADP+ + Cis-tetradec-7-enoyl-[acyl-carrier protein] (n-C14:1)  (cytosol)

Fructose and mannose metabolism
1. D Fructose 1 phosphate D glyceraldehyde 3 phosphate lyase (FBA2), EC 4.1.2.13
   D-Fructose 1-phosphate ⇌ Dihydroxyacetone phosphate + D-Glyceraldehyde  (cytosol)
   Genes: YP_145039.1
2. D sorbitol dehydrogenase  D fructose producing (SBTD_D2), EC 1.1.1.15
   NAD+ + D-Sorbitol → D-Fructose + H+ + NADH  (cytosol)

Methane metabolism
1. Formate dehydrogenase (FDH), EC 1.2.1.2
   Formate + NAD+ → CO2 + NADH  (cytosol)
   Genes: YP_145435.1 and YP_145436.1

Phosphate and sulfur
1. FmnRD dependent monooxygenase  methanesulfonate (FDMO_1)
   Methanesulfonate + O2 + Flavin mononucleotide reduced → Formaldehyde + FMN + H+ + H2O + Sulfite  (cytosol)

Transport, Outer Membrane
1. Fe-enterobactin transport via ton system (extracellular) (FEENTERtonex)
   Fe-enterobactin [extracellular space] + H+ [periplasm] → H+ [cytosol] + Fe-enterobactin [periplasm]

Energy Metabolism
1. Quinon:iron(III) oxidoreductase (FERIRDe)
   2 Fe3+ [extracellular space] + Ubiquinol [cytosol] → 2 Fe2+ [extracellular space] + 2 H+ [extracellular space] + Ubiquinone [cytosol]
2. NADH dehydrogenase (NADHDH)
   3 H+ [cytosol] + NADH [cytosol] + Ubiquinone [cytosol] → NAD+ [cytosol] + 2 H+ [extracellular space] + Ubiquinol [cytosol]
   Genes: YP_143355.1

Membrane bioenergetics
1. FMN reductase  NADPH dependent (FMNRy)
   FMN + H+ + NADPH → NADP+ + Flavin mononucleotide reduced  (cytosol)
   Genes: YP_143533.1

Respiratory chain
1. FRDO, EC 1.18.1.2
   NADP+ + Reduced ferredoxin ⇌ H+ + NADPH + Oxidized ferredoxin  (cytosol)

DGLU transport
1. D glutamate transport in via proton symport (GLU_Dt2)
   H+ [extracellular space] + D-Glutamate [extracellular space] → D-Glutamate [cytosol] + H+ [cytosol]

Glyoxylate Metabolism
1. Glyoxalate carboligase (GLXCL), EC 4.1.1.47
   2 Glyoxylate + H+ → 2-Hydroxy-3-oxopropanoate + CO2  (cytosol)

Nitrogen metabolism
1. GLYCL 2 (GLYCL_2), EC 2.1.2.10
   CO2 + 5,10-Methylenetetrahydrofolate + NADH + Ammonium → Glycine + NAD+ + 5,6,7,8-Tetrahydrofolate  (cytosol)
   Genes: YP_143789.1
2. Ferredoxin-nitrate reductase (NAR_syn), EC 1.7.7.2
   2 H+ + Nitrate + 2 Reduced ferredoxin → H2O + Nitrite + 2 Oxidized ferredoxin  (cytosol)
   Genes: YP_145366.1

Butanoate metabolism
1. HCO3 equilibration reaction (HCO3E), EC 4.2.1.1
   CO2 + H2O ⇌ H+ + Bicarbonate  (cytosol)
   Genes: none (spontaneous)

Citrate cycle (TCA cycle)
1. Isocitrate dehydrogenase (NAD) (ICDHx), EC 1.1.1.41
   Isocitrate + NAD+ ⇌ 2-Oxoglutarate + CO2 + NADH  (cytosol)
   Genes: YP_144801.1

Starch and sucrose metabolism
1. Alpha glucosidase (MALT), EC 3.2.1.20
   H2O + Maltose → 2 D-Glucose  (cytosol)
   Genes: YP_143747.1 or YP_144527.1

Polyprenyl Metabolism
1. 2C-methyl-D-erythritol 2,4 cyclodiphosphate dehydratase (MECDPDH)
   2-C-methyl-D-erythritol 2,4-cyclodiphosphate + H+ → 1-hydroxy-2-methyl-2-(E)-butenyl 4-diphosphate + H2O  (cytosol)
   Genes: YP_143571.1

Terpenoid backbone biosynthesis
1. 2C-methyl-D-erythritol 2,4 cyclodiphosphate dehydratase (MECDPDH_syn)
   2-C-methyl-D-erythritol 2,4-cyclodiphosphate + NADPH → 1-hydroxy-2-methyl-2-(E)-butenyl 4-diphosphate + H2O + NADP+  (cytosol)
   Genes: YP_143571.1

Photosynthesis
1. Mehler reaction (MEHLER), EC 1.6.3.2
   H+ + NADPH + 0.5 O2 → H2O + NADP+  (cytosol)
   Genes: YP_143686.1

Mannitol Metabolism
1. Mannitol dehydrogenase (fructose) (MNLDH2), EC 1.1.1.67
   NAD+ + D-Mannitol → D-Fructose + H+ + NADH  (cytosol)
   Genes: YP_144029.1
2. Mannitol dehydrogenase (MNLDHr), EC 1.1.1.255
   NAD+ + D-Mannitol ⇌ H+ + D-Mannose + NADH  (cytosol)
   Genes: YP_144029.1

Nicotinate and nicotinamide metabolism
1. NAPRTase (NAPRT), EC 2.4.2.11
   H+ + Nicotinate + 5-Phospho-alpha-D-ribose 1-diphosphate → Nicotinate D-ribonucleotide + Diphosphate  (cytosol)
   Genes: YP_143883.1

Purine metabolism
1. Nucleoside diphosphate kinase  ATPIDP (NDPK9), EC 2.7.4.6
   ATP + IDP → ADP + ITP  (cytosol)
   Genes: YP_143454.1

Other
1. Ammomnium proton dissociation (NH3c)
   H+ + Ammonia ⇌ Ammonium  (cytosol)
   Genes: none (spontaneous)

Biomass and maintenance functions
1. Nucleoside-triphosphatase (ATP) (NTP1), EC 3.6.4.9
   ATP + H2O → ADP + H+ + Phosphate  (cytosol)
   Genes: YP_143669.1 or YP_144757.1
2. ATP maintenance requirement (ATPM), EC 3.6.1.15, 3.6.1.3, 3.6.1.5
   ATP + H2O → ADP + H+ + Phosphate  (cytosol)
   Genes: none (spontaneous)

Gluconeogenesis
1. Pyruvate dehydrogenase (lipoamide) (PDHa), EC 1.2.4.1
   H+ + Pyruvate + Lipoamide → CO2 + S-Acetyldihydrolipoamide  (cytosol)
   Genes: YP_143451.1
2. Pyruvate dehydrogenase (dihydrolipoamide) reversible (PDHbr), EC 2.3.1.12
   CoA + S-Acetyldihydrolipoamide ⇌ Acetyl-CoA + Dihydrolipoamide  (cytosol)
   Genes: YP_143450.1

ATP-driven transport
1. Raffinose transport via ABC system (import) (RAFFabc)
   ATP [cytosol] + H2O [cytosol] + Raffinose [extracellular space] → ADP [cytosol] + H+ [cytosol] + Phosphate [cytosol] + Raffinose [cytosol]
   Genes: YP_144916.1 and YP_144917.1 and YP_144918.1

Pentose and glucuronate interconversions
1. Ribitol transport in via proton symporter (Rbtt2)
   H+ [extracellular space] + Ribitol [extracellular space] → H+ [cytosol] + Ribitol [cytosol]
2. Ribitol dehydrogenase (RBTDG), EC 1.1.1.56
   NAD+ + Ribitol ⇌ H+ + NADH + D-Ribulose  (cytosol)
   Genes: YP_143660.1

Alanine, aspartate and glutamate metabolism
1. Serine-pyruvate aminotransferase (SPTc), EC 2.6.1.51
   Pyruvate + L-Serine ⇌ L-Alanine + Hydroxypyruvate  (cytosol)
   Genes: YP_143848.1

Oxidoreduction of electron transfer metabolites
1. Succinyl-coA reductase (NADPH) (SSCOARy), EC 1.2.1.76
   H+ + NADPH + Succinyl-CoA ⇌ CoA + NADP+ + Succinic semialdehyde  (cytosol)
   Genes: YP_144262.1

SUCC transport
1. Succinate transport via ABC system (SUCCabc)
   ATP [cytosol] + H2O [cytosol] + Succinate [extracellular space] → ADP [cytosol] + H+ [cytosol] + Phosphate [cytosol] + Succinate [cytosol]
   Genes: YP_145313.1

Cofactor and Prosthetic Group Metabolism
1. Hydrogen peroxide reductase (thioredoxin) (THIORDXi), EC 1.11.1.16
   Hydrogen peroxide + Reduced thioredoxin → 2 H2O + Oxidized thioredoxin  (cytosol)
   Genes: (YP_144566.1 and YP_144994.1) or (YP_144566.1 and YP_145013.1)

Nucleotide interconversion
1. TMDSf, EC 2.1.1.45
   DUMP + Reduced FMN + 5,10-Methylenetetrahydrofolate → DTMP + FMN + 5,6,7,8-Tetrahydrofolate  (cytosol)

Aminosugar metabolism
1. UDP-N-acetyl-D-glucosamine 2-epimerase (Hydrolysis) (UAG2EMA), EC 5.1.3.7
   H2O + UDP-N-acetyl-D-glucosamine → N-Acetyl-D-mannosamine + H+ + UDP  (cytosol)
   Genes: YP_144580.1

UREA CYCLE
1. Urease (UREA), EC 3.5.1.5
   2 H+ + H2O + Urea → CO2 + 2 Ammonium  (cytosol)